DTTP biosynthesis in Pseudokineococcus lusitanus

Class: Pyrimidine metabolism. Proteins placed by automatic annotation (unreviewed entries).

Member: thymidylate synthase (FAD) (EC 2.1.1.148). Genes: thyX (EDC03_1254, A0A3N1HMG3)
  dUMP + (6R)-5,10-methylene-5,6,7,8-tetrahydrofolate + NADPH + H(+) = dTMP + (6S)-5,6,7,8-tetrahydrofolate + NADP(+) [RHEA:29043]
